Pyridoxal 5'-phosphate salvage in Frateuria aurantia DSM 6220

Class: Cofactor metabolism. Proteins placed by automatic annotation (unreviewed entries).

Sub-pathway: pyridoxal 5'-phosphate from pyridoxine 5'-phosphate
Step 1 of 1: pyridoxal 5'-phosphate synthase (EC 1.4.3.5). Genes: pdxH (Fraau_2910, H8L1Y5)
  pyridoxine 5'-phosphate + O2 = pyridoxal 5'-phosphate + H2O2 [RHEA:15149]
  pyridoxamine 5'-phosphate + O2 + H2O = pyridoxal 5'-phosphate + H2O2 + NH4(+) [RHEA:15817]
